Carnitine biosynthesis in Gluconacetobacter tumulisoli

Class: Amine and polyamine biosynthesis. Proteins placed by automatic annotation (unreviewed entries).

Other members. Genes: HLH28_13375 (A0A7W4K8Z6)
